One subsystem of EMBL GEMs Micrococcus lylae NBRC 15355, a genome-scale metabolic model of Micrococcus lylae NBRC 15355: 53 reactions and 41 genes.
The model file names no subsystems; reactions are grouped by the subsystem or pathway that their identifiers have in BiGG, VMH, KEGG or MetaCyc, so a group may be only a fragment of its pathway.

- H2O + 2-Hydroxyhepta-2-4-dienedioate → 2,4-Dihydroxyhept-2-enedioate in the cytosol. 2hh24dd hydratase, encoded by WP_067189580.1.
- 2,4-Dihydroxyhept-2-enedioate → Pyruvate + Succinic semialdehyde in the cytosol. 2,4-dihydroxyhept-2-ene-1,7-dioic acid aldolase (EC 4.1.2.52), encoded by WP_067189582.1.
- Methylisocitrate ⇌ Pyruvate + Succinate in the cytosol. Methylisocitrate lyase (EC 4.1.3.30), encoded by WP_067191119.1.
- Propanoyl-CoA + Succinate → Propionate (n-C3:0) + Succinyl-CoA in the cytosol. Propanoyl-CoA: succinate CoA-transferase (EC 2.8.3.1), encoded by WP_067189371.1.
- N-Acetyl-D-glucosamine 6-phosphate + H2O → Acetate + D-Glucosamine 6-phosphate in the cytosol. N-acetylglucosamine-6-phosphate deacetylase (EC 3.5.1.25), encoded by WP_082739525.1.
- Methanol + Nicotinamide adenine dinucleotide ⇌ Formaldehyde + H+ + Nicotinamide adenine dinucleotide - reduced in the cytosol. Alcohol dehydrogenase (methanol) (EC 1.1.1.244), no gene assigned.
- H2O + Nicotinamide adenine dinucleotide + Phenylacetaldehyde ⇌ 2 H+ + Nicotinamide adenine dinucleotide - reduced + Phenylacetic acid in the cytosol. Aldehyde dehydrogenase (phenylacetaldehyde, NAD) (EC 1.2.1.5), encoded by WP_067190947.1.
- ATP + Coenzyme A + Phenylacetic acid → AMP + Phenylacetyl-CoA + Diphosphate in the cytosol. Phenylacetate-CoA ligase (EC 6.2.1.30), encoded by WP_067191427.1.
- H+ + Nicotinamide adenine dinucleotide phosphate - reduced + O2 + Phenylacetyl-CoA → H2O + Nicotinamide adenine dinucleotide phosphate + Ring 1,2-epoxyphenylacetyl-CoA in the cytosol. Ring 1,2-phenylacetyl-CoA epoxidase (NADPH), encoded by WP_067190972.1 and WP_067190973.1 and WP_067190974.1 and WP_067190975.1 and WP_067190977.1.
- Ring 1,2-epoxyphenylacetyl-CoA ⇌ 2-oxepin-2(3H)-ylideneacetyl-CoA in the cytosol. Ring 1,2-epoxyphenylacetyl-CoA isomerase (oxepin-CoA forming), encoded by WP_067190338.1.
- 2-oxepin-2(3H)-ylideneacetyl-CoA + 2 H2O + Nicotinamide adenine dinucleotide phosphate → 3-oxo-5,6-dehydrosuberyl-CoA + 2 H+ + Nicotinamide adenine dinucleotide phosphate - reduced in the cytosol. Oxepin-CoA hydrolase/ 3-oxo-5,6-dehydrosuberyl-CoA semialdehyde dehydrogenase (NADP+), encoded by WP_067192350.1.
- 3-oxo-5,6-dehydrosuberyl-CoA + Coenzyme A → 2,3-dehydroadipyl-CoA + Acetyl-CoA in the cytosol. 3-oxo-5,6-dehydrosuberyl-CoA thiolase (EC 2.3.1.223), encoded by WP_067190338.1 and WP_067192118.1.
- 2,3-dehydroadipyl-CoA + H2O ⇌ (3S)-3-Hydroxyadipyl-CoA in the cytosol. 2,3-dehydroadipyl-CoA hydratase (EC 4.2.1.17), encoded by WP_067189423.1 or WP_067190970.1.
- (3S)-3-Hydroxyadipyl-CoA + Nicotinamide adenine dinucleotide ⇌ H+ + Nicotinamide adenine dinucleotide - reduced + 3-Oxoadipyl-CoA in the cytosol. 3-hydroxyadipyl-CoA dehydrogenase (NAD+) (EC 1.1.1.35), no gene assigned.
- Butanal + H2O + Nicotinamide adenine dinucleotide → Butyrate (n-C4:0) + 2 H+ + Nicotinamide adenine dinucleotide - reduced in the cytosol. Aldehyde dehydrogenase (butanal, NAD), encoded by WP_067190947.1.
- Butanal + H2O + Ferredoxin (oxidized form 4:2) ⇌ Butyrate (n-C4:0) + 3 H+ + Ferredoxin (reduced form 4:2) in the cytosol. Butyraldehyde:ferredoxin oxidoreductase, no gene assigned.
- 3-Methyl-2-oxobutanoate + Coenzyme A + Ferredoxin (oxidized form 4:2) ⇌ CO2 + H+ + Isobutyryl-CoA + Ferredoxin (reduced form 4:2) in the cytosol. 3-methyl-2-oxobutanoate dehydrogenase (ferredoxin), no gene assigned.
- ATP + D-Fructose → ADP + D-Fructose 6-phosphate + H+ in the cytosol. Hexokinase (D-fructose:ATP) (EC 2.7.1.4), encoded by WP_067191465.1.
- D-Mannose 6-phosphate ⇌ D-Fructose 6-phosphate in the cytosol. Mannose-6-phosphate isomerase (EC 5.3.1.8), encoded by WP_067188046.1 or WP_067188322.1 or WP_082739657.1.
- H+ + Hydroxypyruvate + Nicotinamide adenine dinucleotide - reduced → (R)-Glycerate + Nicotinamide adenine dinucleotide in the cytosol. Hydroxypyruvate reductase (NADH) (EC 1.1.1.81), encoded by WP_067190076.1.
- H2O + L-Lactaldehyde + Nicotinamide adenine dinucleotide → 2 H+ + L-Lactate + Nicotinamide adenine dinucleotide - reduced in the cytosol. Lactaldehyde dehydrogenase (EC 1.2.1.22), encoded by WP_067190947.1.
- H+ + L-Lactaldehyde + Nicotinamide adenine dinucleotide - reduced ⇌ (S)-Propane-1,2-diol + Nicotinamide adenine dinucleotide in the cytosol. Lacaldehyde reductase (S-propane-1,2-diol forming) (EC 1.1.1.77), encoded by WP_067191457.1.
- H2O + Oxaloacetate + Propanoyl-CoA → 2-Methylcitrate + Coenzyme A + H+ in the cytosol. 2-methylcitrate synthase (EC 2.3.3.5), no gene assigned.
- 2-Methylcitrate → Cis-2-Methylaconitate + H2O in the cytosol. 2-methylcitrate dehydratase (EC 4.2.1.79), encoded by WP_067191121.1.
- Cis-2-Methylaconitate + H2O ⇌ Methylisocitrate in the cytosol. 2-methylisocitrate dehydratase (EC 4.2.1.99), encoded by WP_067191162.1.
- Trehalose ⇌ Maltose in the cytosol. Maltose trehalose isomerase (EC 5.4.99.16), no gene assigned.
- Maltose + Maltotriose → D-Glucose + Maltotetraose in the cytosol. Amylomaltase (maltotriose) (EC 2.4.1.25), encoded by WP_067190745.1.
- Maltose + Maltotetraose → D-Glucose + Maltopentaose in the cytosol. Amylomaltase (maltotetraose) (EC 2.4.1.25), encoded by WP_067190745.1.
- Maltose + Maltopentaose → D-Glucose + Maltohexaose in the cytosol. Amylomaltase (maltopentaose) (EC 2.4.1.25), encoded by WP_067190745.1.
- Maltose + Maltohexaose → D-Glucose + Maltoheptaose in the cytosol. Amylomaltase (maltohexaose) (EC 2.4.1.25), encoded by WP_067190745.1.
- Maltopentaose + Phosphate ⇌ D-Glucose 1-phosphate + Maltotetraose in the cytosol. Maltodextrin phosphorylase (maltopentaose) (EC 2.4.1.1), no gene assigned.
- D-Glucose 1-phosphate ⇌ D-Glucose 6-phosphate in the cytosol. Phosphoglucomutase (EC 5.4.2.5), encoded by WP_067191459.1.
- H2O + Maltotetraose → D-Glucose + Maltotriose in the cytosol. Maltodextrin glucosidase (maltotetraose), no gene assigned.
- H2O + Maltotriose → D-Glucose + Maltose in the cytosol. Maltodextrin glucosidase (maltotriose) (EC 3.2.1.20), no gene assigned.
- H2O + 2-Oxopent-4-enoate → 4-Hydroxy-2-oxopentanoate in the cytosol. 2-oxopent-4-enoate hydratase (EC 4.2.1.80), encoded by WP_067189580.1.
- 4-Hydroxy-2-oxopentanoate → Acetaldehyde + Pyruvate in the cytosol. 4-hydroxy-2-oxopentanoate aldolase (EC 4.1.3.39), no gene assigned.
- Acetaldehyde + H2O + Nicotinamide adenine dinucleotide → Acetate + 2 H+ + Nicotinamide adenine dinucleotide - reduced in the cytosol. Aldehyde dehydrogenase (acetaldehyde, NAD) (EC 1.2.1.5), encoded by WP_067190947.1 or WP_067191457.1.
- 2-Phosphoglycolate + H2O → Glycolate + Phosphate in the cytosol. Phosphoglycolate phosphatase (EC 3.1.3.18), encoded by WP_067188773.1 or WP_067191361.1.
- Glycolate + Ubiquinone-8 → Glyoxylate + Ubiquinol-8 in the cytosol. Glycolate oxidase, encoded by WP_067189985.1.
- Glycolate + Menaquinone 8 → Glyoxylate + Menaquinol 8 in the cytosol. Glycolate oxidase, encoded by WP_067189985.1.
- 2-Demethylmenaquinone 8 + Glycolate → 2-Demethylmenaquinol 8 + Glyoxylate in the cytosol. Glycolate oxidase, encoded by WP_067189985.1.
- D-Mannose 1-phosphate ⇌ D-Mannose 6-phosphate in the cytosol. Phosphomannomutase (EC 5.4.2.8), encoded by WP_067188212.1 or WP_067190321.1 or WP_082739489.1.
- H2O + D-Mannose 6-phosphate → D-Mannose + Phosphate in the cytosol. Mannose 6-phosphate phosphatase, encoded by WP_067191105.1.
- ATP + D-Mannose → ADP + H+ + D-Mannose 6-phosphate in the cytosol. Hexokinase (D-mannose:ATP) (EC 2.7.1.7), no gene assigned.
- 2-Deoxy-D-ribose 1-phosphate ⇌ 2-Deoxy-D-ribose 5-phosphate in the cytosol. Phosphopentomutase 2 (deoxyribose) (EC 5.4.2.7), no gene assigned.
- 2-Deoxy-D-ribose 5-phosphate → Acetaldehyde + Glyceraldehyde 3-phosphate in the cytosol. Deoxyribose-phosphate aldolase (EC 4.1.2.4), encoded by WP_067188210.1.
- ATP + D-Ribose → ADP + H+ + Alpha-D-Ribose 5-phosphate in the cytosol. Ribokinase (EC 2.7.1.15), no gene assigned.
- UDPglucose ⇌ UDPgalactose in the cytosol. UDPglucose 4-epimerase (EC 5.1.3.2), encoded by WP_067188245.1 or WP_067189414.1.
- Formyl-CoA + Oxalate ⇌ Formate + Oxalyl-CoA in the cytosol. Formyl-CoA Transferase (EC 2.8.3.16), encoded by WP_067190538.1.
- H+ + Oxalyl-CoA → CO2 + Formyl-CoA in the cytosol. Oxalyl-CoA decarboxylase (EC 4.1.1.8), no gene assigned.
- Glycerol 3-phosphate + Nicotinamide adenine dinucleotide phosphate ⇌ Dihydroxyacetone phosphate + H+ + Nicotinamide adenine dinucleotide phosphate - reduced in the cytosol. Glycerol-3-phosphate dehydrogenase (NADP) (EC 1.1.1.94), encoded by WP_067188759.1.
- Glycerol 3-phosphate + H2O → Glycerol + Phosphate in the cytosol. Glycerol-3-phosphatase (EC 3.1.3.21), encoded by WP_067190513.1.
- ATP + Glycerol → ADP + Glycerol 3-phosphate + H+ in the cytosol. Glycerol kinase (EC 2.7.1.30), encoded by WP_067189990.1.

Subsystem: Alternate Carbon Metabolism